MapMan bin: Vesicle trafficking > endocytic trafficking > ESCRT-mediated sorting > ESCRT-I complex > component VPS28
Species: Dioscorea dumetorum
Database: MapMan bin assignment (PLAZA 5.0)
Identifier: 22.4.1.1.2
Parent bin: Vesicle trafficking > endocytic trafficking > ESCRT-mediated sorting > ESCRT-I complex

Genes assigned to this bin (2):
- DDU191G0015
- DDU274G0422
